L-phenylalanine biosynthesis in Gordonia aichiensis NBRC 108223

Class: Amino-acid biosynthesis. Proteins placed by automatic annotation (unreviewed entries).

Sub-pathway: phenylpyruvate from prephenate
Step 1 of 1: prephenate dehydratase (EC 4.2.1.51). Genes: pheA (GOACH_31_00070, L7KSV6)
  prephenate + H(+) = 3-phenylpyruvate + CO2 + H2O [RHEA:21648]
